Glycolate biosynthesis in Bradyrhizobium niftali

Class: Organic acid metabolism. Proteins placed by automatic annotation (unreviewed entries).

Sub-pathway: glycolate from 2-phosphoglycolate
Step 1 of 1: phosphoglycolate phosphatase (EC 3.1.3.18). Genes: E4K65_09850 (A0A4Y9M2E6)
  2-phosphoglycolate + H2O = glycolate + phosphate [RHEA:14369]
